XMP biosynthesis via de novo pathway in Mycobacterium lacus

Class: Purine metabolism. Proteins placed by automatic annotation (unreviewed entries).

Sub-pathway: XMP from IMP
Step 1 of 1: IMP dehydrogenase (EC 1.1.1.205). Genes: guaB (MLAC_33600, A0A1X1Y521)
  IMP + NAD(+) + H2O = XMP + NADH + H(+) [RHEA:11708]
